A KEGG organism pathway
Organism: Zootermopsis nevadensis (dampwood termite) (Eukaryotes > Animals > Insects > other Insecta)
The steps and any description are KEGG's general ones. This genome's genes are matched to them by orthology.

Reactions:
* Phosphoenolpyruvate <=> 3-Phosphonopyruvate (R00661, EC 5.4.2.9). Catalysed by phosphoenolpyruvate phosphomutase: 110838650.
* 3-Phosphonopyruvate => Phosphonoacetaldehyde. 3-Phosphonopyruvate <=> Phosphonoacetaldehyde + CO2 (R04053, EC 4.1.1.82). Catalysed by phosphonopyruvate decarboxylase: 110841498.
* 2-Aminoethylphosphonate => CMP-2-aminoethylphosphonate. CTP + 2-Aminoethylphosphonate <=> Diphosphate + CMP-2-aminoethylphosphonate (R04247, EC 2.7.7.14). Catalysed by ethanolamine-phosphate cytidylyltransferase: Pect (110836033).
* CMP-2-aminoethylphosphonate => Diacylglyceryl-2-aminoethylphosphonate. CMP-2-aminoethylphosphonate + 1,2-Diacyl-sn-glycerol <=> CMP + Diacylglyceryl-2-aminoethylphosphonate (R04920, EC 2.7.8.1). Catalysed by ethanolaminephosphotransferase: 110829165; choline/ethanolamine phosphotransferase: bbc (110826593).
* N-Trimethyl-2-aminoethylphosphonate => CMP-N-trimethyl-2-aminoethylphosphonate. CTP + N-Trimethyl-2-aminoethylphosphonate <=> Diphosphate + CMP-N-trimethyl-2-aminoethylphosphonate (R02590, EC 2.7.7.15). Catalysed by choline-phosphate cytidylyltransferase: 110828338.
* CMP-N-trimethyl-2-aminoethylphosphonate => Diacylglyceryl-N-trimethyl-2-aminoethylphosphonate. CMP-N-trimethyl-2-aminoethylphosphonate + 1,2-Diacyl-sn-glycerol <=> CMP + Diacylglyceryl-N-trimethyl-2-aminoethylphosphonate (R04922, EC 2.7.8.2). Catalysed by choline/ethanolamine phosphotransferase: bbc.

This pathway is Phosphonate and phosphinate metabolism - Zootermopsis nevadensis (dampwood termite).
KEGG pathway zne00440
Class: Metabolism > Metabolism of other amino acids
